Organism: Lupinus albus
Source: MapMan bin assignment (PLAZA 5.0)

Genes assigned to this bin (4):
Lalb_Chr19g0131271, Lalb_Chr16g0379901, Lalb_Chr09g0324641, Lalb_Chr05g0225241

MapMan bin: Cell cycle organisation > cytokinesis > cell-plate formation > alpha-AURORA kinase activator (TPXL2/3)
Identifier: 13.4.2.2
Parent bin: Cell cycle organisation > cytokinesis > cell-plate formation
